Biotin biosynthesis in Polystyrenella longa

Class: Cofactor biosynthesis. Proteins placed by automatic annotation (unreviewed entries).

Sub-pathway: 7,8-diaminononanoate from 8-amino-7-oxononanoate (SAM route)
Step 1 of 1: adenosylmethionine--8-amino-7-oxononanoate transaminase (EC 2.6.1.62). Genes: bioK (Pla110_39920, A0A518CSM7)
  (8S)-8-amino-7-oxononanoate + S-adenosyl-L-methionine = S-adenosyl-4-methylsulfanyl-2-oxobutanoate + (7R,8S)-7,8-diammoniononanoate [RHEA:16861]

Sub-pathway: biotin from 7,8-diaminononanoate
Step 1 of 2: dethiobiotin synthase (EC 6.3.3.3). Genes: bioD1 (Pla110_04790, A0A518CHS1)
  (7R,8S)-7,8-diammoniononanoate + CO2 + ATP = (4R,5S)-dethiobiotin + ADP + phosphate + 3 H(+) [RHEA:15805]
  (7R,8S)-8-amino-7-(carboxyamino)nonanoate + ATP = (4R,5S)-dethiobiotin + ADP + phosphate + H(+) [RHEA:63684]
Step 2 of 2: biotin synthase (EC 2.8.1.6). Genes: bioB (Pla110_30710, A0A518CQ28)
  (4R,5S)-dethiobiotin + (sulfur carrier)-SH + 2 reduced [2Fe-2S]-[ferredoxin] + 2 S-adenosyl-L-methionine = (sulfur carrier)-H + biotin + 2 5'-deoxyadenosine + 2 L-methionine + 2 oxidized [2Fe-2S]-[ferredoxin] [RHEA:22060]

Not placed at a step:
Member: 8-amino-7-oxononanoate synthase (EC 2.3.1.47). Genes: bioF (Pla110_23380, A0A518CN10)
  6-carboxyhexanoyl-[ACP] + L-alanine + H(+) = (8S)-8-amino-7-oxononanoate + holo-[ACP] + CO2 [RHEA:42288]
